Organism: Sandaracinus amylolyticus. Proteins placed by automatic annotation (unreviewed entries).

Member: glutathione gamma-glutamate hydrolase (EC 3.4.19.13); gamma-glutamyltransferase (EC 2.3.2.2). Genes: DB32_008484 (A0A0F6YMR6)
  an S-substituted glutathione + H2O = an S-substituted L-cysteinylglycine + L-glutamate [RHEA:59468]
  an N-terminal (5-L-glutamyl)-[peptide] + an alpha-amino acid = 5-L-glutamyl amino acid + an N-terminal L-alpha-aminoacyl-[peptide] [RHEA:23904]
  glutathione + H2O = L-cysteinylglycine + L-glutamate [RHEA:28807]

Pathway: glutathione metabolism (sulfur metabolism) in Sandaracinus amylolyticus.
